Organism: Sporisorium graminicola. Proteins placed by automatic annotation (unreviewed entries).

Sub-pathway: (S)-3-hydroxy-3-methylglutaryl-CoA from 3-isovaleryl-CoA
Step 2 of 3: methylcrotonoyl-CoA carboxylase (EC 6.4.1.4). Genes: EX895_005148 (A0A4U7KPZ2), EX895_001858 (A0A4U7KYH6)
  3-methylbut-2-enoyl-CoA + hydrogencarbonate + ATP = 3-methyl-(2E)-glutaconyl-CoA + ADP + phosphate + H(+) [RHEA:13589]

Pathway: L-leucine degradation (amino-acid degradation) in Sporisorium graminicola.
